Pathway: Fructose and mannose metabolism - Nocardioides rotundus
KEGG pathway nro00051
Organism: Nocardioides rotundus (Prokaryotes > Bacteria > Actinomycetota > Nocardioides)
Genes are placed on KEGG's reference pathway by orthology. The organism may not use every step.
Only part of this genome's gene assignments is listed here.
Class: Metabolism > Carbohydrate metabolism

## GDP-Man biosynthesis, Fru-6P => GDP-Man (module M01000, complete in this genome)
(1) D-Fructose 6-phosphate <=> D-Mannose 6-phosphate. D-Mannose 6-phosphate <=> D-Fructose 6-phosphate (R00772, EC 5.3.1.8). Catalysed by mannose-6-phosphate isomerase: manA (K8W59_15520).
(2) D-Mannose 6-phosphate <=> D-Mannose 1-phosphate (R01818, EC 5.4.2.8). Catalysed by phosphomannomutase: K8W59_12160, K8W59_12515.
(3) D-Mannose 1-phosphate => GDP-mannose. GTP + D-Mannose 1-phosphate <=> Diphosphate + GDP-mannose (R00885, EC 2.7.7.13). Catalysed by mannose-1-phosphate guanylyltransferase: K8W59_12205.

## Further reactions
GDP-mannose => GDP-4-dehydro-6-deoxy-D-mannose. GDP-mannose <=> GDP-4-dehydro-6-deoxy-D-mannose + H2O (R00888, EC 4.2.1.47). Catalysed by GDPmannose 4,6-dehydratase: K8W59_15430, K8W59_15435, gmd (K8W59_15525).
D-Fructose => D-Fructose 6-phosphate. ATP + D-Fructose <=> ADP + D-Fructose 6-phosphate (R00760, EC 2.7.1.4). Catalysed by fructokinase: K8W59_05310.
D-Fructose 1,6-bisphosphate => D-Fructose 6-phosphate. D-Fructose 1,6-bisphosphate + H2O <=> D-Fructose 6-phosphate + Orthophosphate (R00762, EC 3.1.3.11). Catalysed by fructose-1,6-bisphosphatase II: glpX (K8W59_03930).
D-Fructose 6-phosphate <=> D-Fructose 1,6-bisphosphate. Diphosphate + D-Fructose 6-phosphate <=> Orthophosphate + D-Fructose 1,6-bisphosphate (R00764, EC 2.7.1.90). Catalysed by diphosphate-dependent phosphofructokinase: K8W59_05630.
D-Fructose 1,6-bisphosphate <=> D-Glyceraldehyde 3-phosphate. D-Fructose 1,6-bisphosphate <=> Glycerone phosphate + D-Glyceraldehyde 3-phosphate (R01068, EC 4.1.2.13). Catalysed by fructose-bisphosphate aldolase, class II: K8W59_11570, fbaA (K8W59_15940).
D-Glyceraldehyde 3-phosphate <=> Glycerone phosphate (R01015, EC 5.3.1.1). Catalysed by triosephosphate isomerase (TIM): tpiA (K8W59_09465).
D-Fructose 1-phosphate <=> Glycerone phosphate + D-Glyceraldehyde (R02568, EC 4.1.2.13). Catalysed by fructose-bisphosphate aldolase, class II: K8W59_11570, fbaA.
D-Fructose 1-phosphate => D-Fructose 1,6-bisphosphate. ATP + D-Fructose 1-phosphate <=> ADP + D-Fructose 1,6-bisphosphate (R13203, EC 2.7.1.56). Catalysed by 1-phosphofructokinase: K8W59_13240.
D-Fructose => D-Fructose 1-phosphate. Protein N(pi)-phospho-L-histidine + D-Fructose <=> Protein histidine + D-Fructose 1-phosphate (R03232, EC 2.7.1.202). Catalysed by fructose PTS system EIIBC or EIIC component: K8W59_13245.
2-Dehydro-3-deoxy-L-rhamnonate => 2,4-Diketo-3-deoxy-L-fuconate. 2-Dehydro-3-deoxy-L-rhamnonate + NAD+ <=> 2,4-Diketo-3-deoxy-L-fuconate + NADH + H+ (R11339, EC 1.1.1.401). Catalysed by 2-dehydro-3-deoxy-L-rhamnonate dehydrogenase (NAD+): K8W59_08275.
D-Sorbitol <=> D-Fructose. D-Sorbitol + NAD+ <=> D-Fructose + NADH + H+ (R00875, EC 1.1.1.14). Catalysed by L-iditol 2-dehydrogenase: K8W59_13225.
D-Allose 6-phosphate <=> D-Allulose 6-phosphate (R09030, EC 5.3.1.6). Catalysed by ribose 5-phosphate isomerase B: K8W59_14445.
D-Mannitol 1-phosphate <=> Mannitol. D-Mannitol 1-phosphate + H2O <=> Mannitol + Orthophosphate (R02167, EC 3.1.3.22). Catalysed by mannitol-1-/sugar-/sorbitol-6-phosphatase: K8W59_17680.
Mannitol => D-Mannitol 1-phosphate. Protein N(pi)-phospho-L-histidine + Mannitol <=> Protein histidine + D-Mannitol 1-phosphate (R02704, EC 2.7.1.197). Catalysed by mannitol PTS system EIICBA or EIICB component: K8W59_13220.

## Modules complete in this genome
GDP-Man biosynthesis, Fru-6P => GDP-Man (M01000)
